Creatine biosynthesis in Onychorhynchus coronatus

Class: Amine and polyamine biosynthesis. Proteins placed by automatic annotation (unreviewed entries).

Sub-pathway: creatine from L-arginine and glycine
Step 1 of 2: glycine amidinotransferase (EC 2.1.4.1). Genes: Gatm (ONYCOR_R03155, A0A7K5ZL52)
  L-arginine + glycine = guanidinoacetate + L-ornithine [RHEA:13201]
